Organism: Arenibacter aquaticus. Proteins placed by automatic annotation (unreviewed entries).

Other members. Genes: EHW67_19935 (A0A430JXV0)

Pathway: dimethylallyl diphosphate biosynthesis (isoprenoid biosynthesis) in Arenibacter aquaticus.
